(R)-pantothenate biosynthesis in Streptomyces spinoverrucosus

Class: Cofactor biosynthesis. Proteins placed by automatic annotation (unreviewed entries).

Sub-pathway: (R)-pantoate from 3-methyl-2-oxobutanoate
Step 1 of 2: 3-methyl-2-oxobutanoate hydroxymethyltransferase (EC 2.1.2.11). Genes: panB_2 (SSP24_75790, A0A4Y3VSI8)
  (6R)-5,10-methylene-5,6,7,8-tetrahydrofolate + 3-methyl-2-oxobutanoate + H2O = 2-dehydropantoate + (6S)-5,6,7,8-tetrahydrofolate [RHEA:11824]
Step 2 of 2: 2-dehydropantoate 2-reductase (EC 1.1.1.169). Genes: SSP24_04040 (A0A4Y3VAN8), SSP24_54160 (A0A4Y3VPR5)
  (R)-pantoate + NADP(+) = 2-dehydropantoate + NADPH + H(+) [RHEA:16233]

Sub-pathway: beta-alanine from L-aspartate
Step 1 of 1: aspartate 1-decarboxylase (EC 4.1.1.11). Genes: panD (SSP24_05030, A0A4Y3V9T0)
  L-aspartate + H(+) = beta-alanine + CO2 [RHEA:19497]

Sub-pathway: (R)-pantothenate from (R)-pantoate and beta-alanine
Step 1 of 1: pantoate--beta-alanine ligase (AMP-forming) (EC 6.3.2.1). Genes: panC (SSP24_76900, A0A4Y3VVB1)
  (R)-pantoate + beta-alanine + ATP = (R)-pantothenate + AMP + diphosphate + H(+) [RHEA:10912]
